# Lysine degradation - Agrilus planipennis (emerald ash borer)
KEGG pathway apln00310
Organism: Agrilus planipennis (emerald ash borer) (Eukaryotes > Animals > Insects > Coleoptera)
Derived from the reference map by orthology, which does not show that the pathway is active here.
Class: Metabolism > Amino acid metabolism

Lysine degradation, lysine => saccharopine => acetoacetyl-CoA (module M00032, complete in this genome):
(1) L-Lysine => N6-(L-1,3-Dicarboxypropyl)-L-lysine. N6-(L-1,3-Dicarboxypropyl)-L-lysine + NADP+ + H2O <=> L-Lysine + 2-Oxoglutarate + NADPH + H+ (R00716, EC 1.5.1.8). Catalysed by alpha-aminoadipic semialdehyde synthase: LKRSDH (108744951).
(2) N6-(L-1,3-Dicarboxypropyl)-L-lysine <=> L-2-Aminoadipate 6-semialdehyde. N6-(L-1,3-Dicarboxypropyl)-L-lysine + NAD+ + H2O <=> L-Glutamate + L-2-Aminoadipate 6-semialdehyde + NADH + H+ (R02313, EC 1.5.1.9). Catalysed by alpha-aminoadipic semialdehyde synthase: LKRSDH.
(3) L-2-Aminoadipate 6-semialdehyde => L-2-Aminoadipate. L-2-Aminoadipate 6-semialdehyde + NAD+ + H2O <=> L-2-Aminoadipate + NADH + H+ (R03102, EC 1.2.1.31). Catalysed by aldehyde dehydrogenase family 7 member A1: Aldh7A1 (108734302). Alternatively: L-2-Aminoadipate 6-semialdehyde + NADP+ + H2O <=> L-2-Aminoadipate + NADPH + H+ (R03103, EC 1.2.1.31). Catalysed by aldehyde dehydrogenase family 7 member A1: Aldh7A1.
(4) L-2-Aminoadipate <=> 2-Oxoadipate. L-2-Aminoadipate + 2-Oxoglutarate <=> 2-Oxoadipate + L-Glutamate (R01939, EC 2.6.1.39). Catalysed by kynurenine/2-aminoadipate aminotransferase: 108734116.
(5) 2-Oxoadipate + Enzyme N6-(lipoyl)lysine => [Dihydrolipoyllysine-residue succinyltransferase] S-glutaryldihydrolipoyllysine. 2-Oxoadipate + Enzyme N6-(lipoyl)lysine <=> [Dihydrolipoyllysine-residue succinyltransferase] S-glutaryldihydrolipoyllysine + CO2 (R01940, EC 1.2.4.-). Catalysed by 2-oxoadipate dehydrogenase E1 component: 108738254. Alternatively: 2-Oxoadipate + Thiamin diphosphate <=> 4-Carboxy-1-hydroxybutyryl-ThPP + CO2 (R13166, EC 1.2.4.-). Catalysed by 2-oxoadipate dehydrogenase E1 component: 108738254. Then: 4-Carboxy-1-hydroxybutyryl-ThPP + Enzyme N6-(lipoyl)lysine <=> [Dihydrolipoyllysine-residue succinyltransferase] S-glutaryldihydrolipoyllysine + Thiamin diphosphate (R13167, EC 1.2.4.-). Catalysed by 2-oxoadipate dehydrogenase E1 component: 108738254.
(6) [Dihydrolipoyllysine-residue succinyltransferase] S-glutaryldihydrolipoyllysine => Glutaryl-CoA. Glutaryl-CoA + Enzyme N6-(dihydrolipoyl)lysine <=> CoA + [Dihydrolipoyllysine-residue succinyltransferase] S-glutaryldihydrolipoyllysine (R02571, EC 2.3.1.61). Catalysed by 2-oxoglutarate dehydrogenase E2 component (dihydrolipoamide succinyltransferase): 108735488.
Alternative to steps 5-6: 2-Oxoadipate => Glutaryl-CoA. 2-Oxoadipate + CoA + NAD+ <=> Glutaryl-CoA + CO2 + NADH + H+ (R01933, EC 1.2.1.-). Catalysed by dihydrolipoyl dehydrogenase: 108734247; 2-oxoglutarate dehydrogenase E2 component (dihydrolipoamide succinyltransferase): 108735488; 2-oxoadipate dehydrogenase E1 component: 108738254.
(7) New starting compound: Enzyme N6-(dihydrolipoyl)lysine => Enzyme N6-(lipoyl)lysine. Enzyme N6-(dihydrolipoyl)lysine + NAD+ <=> Enzyme N6-(lipoyl)lysine + NADH + H+ (R07618, EC 1.8.1.4). Catalysed by dihydrolipoyl dehydrogenase: 108734247.
(8) From the product of step 6: Glutaryl-CoA => Crotonoyl-CoA. Glutaryl-CoA + Electron-transferring flavoprotein <=> Crotonoyl-CoA + Reduced electron-transferring flavoprotein + CO2 (R02488, EC 1.3.8.6). Catalysed by glutaryl-CoA dehydrogenase: 108740526.
(9) Crotonoyl-CoA => (S)-3-Hydroxybutanoyl-CoA. (S)-3-Hydroxybutanoyl-CoA <=> Crotonoyl-CoA + H2O (R03026, EC 4.2.1.17). Catalysed by enoyl-CoA hydratase: Echs1 (108736095); enoyl-CoA hydratase / long-chain 3-hydroxyacyl-CoA dehydrogenase: Mtpalpha (108743158).
(10) (S)-3-Hydroxybutanoyl-CoA <=> Acetoacetyl-CoA. (S)-3-Hydroxybutanoyl-CoA + NAD+ <=> Acetoacetyl-CoA + NADH + H+ (R01975, EC 1.1.1.35). Catalysed by 3-hydroxyacyl-CoA dehydrogenase: 108735525, 108735530.

Further reactions:
Acetoacetyl-CoA => Acetyl-CoA. 2 Acetyl-CoA <=> CoA + Acetoacetyl-CoA (R00238, EC 2.3.1.9). Catalysed by acetyl-CoA C-acetyltransferase: Acat2 (108739932), Acat1 (108741012).
Protein lysine => Procollagen 5-hydroxy-L-lysine. Protein lysine + 2-Oxoglutarate + Oxygen <=> Procollagen 5-hydroxy-L-lysine + Succinate + CO2 (R03376, EC 1.14.11.4). Catalysed by lysyl hydroxylase/galactosyltransferase/glucosyltransferase: Plod (108733015).
Procollagen 5-hydroxy-L-lysine => 5-(D-Galactosyloxy)-L-lysine-procollagen. UDP-alpha-D-galactose + Procollagen 5-hydroxy-L-lysine <=> UDP + 5-(D-Galactosyloxy)-L-lysine-procollagen (R03380, EC 2.4.1.50). Catalysed by lysyl hydroxylase/galactosyltransferase/glucosyltransferase: Plod.
L-Hydroxylysine => 5-Phosphooxy-L-lysine. GTP + L-Hydroxylysine <=> GDP + 5-Phosphooxy-L-lysine (R03378, EC 2.7.1.81). Catalysed by hydroxylysine kinase: 108742761.
Protein lysine => Protein N6-methyl-L-lysine. Protein lysine + S-Adenosyl-L-methionine <=> Protein N6-methyl-L-lysine + S-Adenosyl-L-homocysteine (R03875, EC 2.1.1.354, 2.1.1.355, 2.1.1.356, 2.1.1.357, 2.1.1.359, 2.1.1.360, 2.1.1.361, 2.1.1.367, 2.1.1.60). Catalysed by [histone H3]-lysine9 N-methyltransferase (ecotropic virus integration site 1 protein): 108742153; [histone H3]-lysine4 N-trimethyltransferase ASH1L: ash1 (108743254); [histone H3]-lysine4 N-trimethyltransferase MLL3: 108739104; [histone H3]-lysine4 N-trimethyltransferase MLL5: 108740337; [histone H3]-lysine9 N-trimethyltransferase SUV39H: 108739031, 112904067; [histone H3]-lysine4 N-trimethyltransferase SETD1: Set1 (108739605); [histone H3]-lysine36 N-trimethyltransferase: Set2 (108732872); [histone H3]-lysine36 N-dimethyltransferase NSD2: NSD (108732676); [histone H3]-lysine4/36 N-trimethyltransferase SMYD: Smyd3 (112906089); [histone H3]-lysine79 N-trimethyltransferase: gpp (108743108); [histone H4]-lysine20 N-methyltransferase SETD8: Set8 (108737955); [histone H3]-lysine27 N-trimethyltransferase EZH2: E(z) (108742245); [histone H3]-lysine36 N-dimethyltransferase SETMAR: 108741217; calmodulin-lysine N-methyltransferase: 108734837; [histone H3]-lysine4 N-trimethyltransferase PRDM7/9: 108742533.
Protein N6-methyl-L-lysine => Protein N6,N6-dimethyl-L-lysine. S-Adenosyl-L-methionine + Protein N6-methyl-L-lysine <=> S-Adenosyl-L-homocysteine + Protein N6,N6-dimethyl-L-lysine (R04866, EC 2.1.1.354, 2.1.1.355, 2.1.1.356, 2.1.1.357, 2.1.1.359, 2.1.1.360, 2.1.1.362, 2.1.1.60). Catalysed by [histone H3]-lysine4 N-trimethyltransferase ASH1L: ash1; [histone H3]-lysine4 N-trimethyltransferase MLL3: 108739104; [histone H3]-lysine4 N-trimethyltransferase MLL5: 108740337; [histone H3]-lysine9 N-trimethyltransferase SUV39H: 108739031, 112904067; [histone H3]-lysine4 N-trimethyltransferase SETD1: Set1; [histone H3]-lysine36 N-trimethyltransferase: Set2; [histone H3]-lysine36 N-dimethyltransferase NSD2: NSD; [histone H3]-lysine4/36 N-trimethyltransferase SMYD: Smyd3; [histone H3]-lysine79 N-trimethyltransferase: gpp; [histone H4]-N-methyl-L-lysine20 N-methyltransferase: Hmt4-20 (108741460); [histone H3]-lysine27 N-trimethyltransferase EZH2: E(z); [histone H3]-lysine36 N-dimethyltransferase SETMAR: 108741217; calmodulin-lysine N-methyltransferase: 108734837; [histone H3]-lysine4 N-trimethyltransferase PRDM7/9: 108742533.
Protein N6,N6-dimethyl-L-lysine => Protein N6,N6,N6-trimethyl-L-lysine. S-Adenosyl-L-methionine + Protein N6,N6-dimethyl-L-lysine <=> S-Adenosyl-L-homocysteine + Protein N6,N6,N6-trimethyl-L-lysine (R04867, EC 2.1.1.354, 2.1.1.355, 2.1.1.356, 2.1.1.359, 2.1.1.360, 2.1.1.366, 2.1.1.60). Catalysed by [histone H3]-lysine4 N-trimethyltransferase ASH1L: ash1; [histone H3]-lysine4 N-trimethyltransferase MLL3: 108739104; [histone H3]-lysine4 N-trimethyltransferase MLL5: 108740337; [histone H3]-lysine9 N-trimethyltransferase SUV39H: 108739031, 112904067; [histone H3]-N6,N6-dimethyl-lysine9 N-methyltransferase: 108744087; [histone H3]-lysine4 N-trimethyltransferase SETD1: Set1; [histone H3]-lysine36 N-trimethyltransferase: Set2; [histone H3]-lysine36 N-dimethyltransferase NSD2: NSD; [histone H3]-lysine4/36 N-trimethyltransferase SMYD: Smyd3; [histone H3]-lysine79 N-trimethyltransferase: gpp; [histone H3]-lysine27 N-trimethyltransferase EZH2: E(z); calmodulin-lysine N-methyltransferase: 108734837; [histone H3]-lysine4 N-trimethyltransferase PRDM7/9: 108742533.
4-Trimethylammoniobutanal => 4-Trimethylammoniobutanoate. 4-Trimethylammoniobutanal + NAD+ + H2O <=> 4-Trimethylammoniobutanoate + NADH + H+ (R03283, EC 1.2.1.3). Catalysed by aldehyde dehydrogenase (NAD+): 108739018, 108739019, 108741212, 108741794; aldehyde dehydrogenase family 7 member A1: Aldh7A1.
4-Trimethylammoniobutanoate => Carnitine. 4-Trimethylammoniobutanoate + 2-Oxoglutarate + Oxygen <=> Carnitine + Succinate + CO2 (R02397, EC 1.14.11.1). Catalysed by gamma-butyrobetaine dioxygenase: 108741047, 108734955.

Modules complete in this genome:
Lysine degradation, lysine => saccharopine => acetoacetyl-CoA (M00032)
